A KEGG organism pathway
Organism: Thermaerobacter marianensis (Prokaryotes > Bacteria > Clostridia > Thermaerobacter)
Projected from a reference pathway through KEGG orthologs, so not all of it need apply to this organism.

## Genes
  Tmar_1129: Ku protein [K10979]
  Tmar_1127: DNA polymerase LigD, polymerase domain protein [K01971; EC 6.5.1.1]

Name of this pathway: Non-homologous end-joining - Thermaerobacter marianensis
KEGG pathway tmr03450
Class: Genetic Information Processing > Replication and repair

Nonhomologous end joining (NHEJ) eliminates DNA double-strand breaks (DSBs) by direct ligation. NHEJ involves binding of the KU heterodimer to double-stranded DNA ends, recruitment of DNA-PKcs (MRX complex in yeast), processing of ends, and recruitment of the DNA ligase IV (LIG4)-XRCC4 complex, which brings about ligation. A recent study shows that bacteria accomplish NHEJ using just two proteins (Ku and DNA ligase), whereas eukaryotes require many factors. NHEJ repairs DSBs at all stages of the cell cycle, bringing about the ligation of two DNA DSBs without the need for sequence homology, and so is error-prone.
